# Porphyrin metabolism - Petromyzon marinus (sea lamprey)
KEGG pathway pmrn00860
Organism: Petromyzon marinus (sea lamprey) (Eukaryotes > Animals > other Vertebrates > Jawless fishes)
The steps and any description are KEGG's general ones. This genome's genes are matched to them by orthology.
Class: Metabolism > Metabolism of cofactors and vitamins

Heme biosynthesis, plants and bacteria, glutamate => heme (module M00121, partly present):
(1) L-Glutamate => L-Glutamyl-tRNA(Glu). tRNA(Glu) + L-Glutamate + ATP <=> L-Glutamyl-tRNA(Glu) + Diphosphate + AMP (R05578, EC 6.1.1.17). Catalysed by bifunctional glutamyl/prolyl-tRNA synthetase: EPRS1 (116939581).
(2) L-Glutamyl-tRNA(Glu) => (S)-4-Amino-5-oxopentanoate. Reaction R04109. No gene is listed for this step.
(3) (S)-4-Amino-5-oxopentanoate => 5-Aminolevulinate. Reaction R02272. No gene is listed for this step.
(4) 5-Aminolevulinate => Porphobilinogen. 2 5-Aminolevulinate <=> Porphobilinogen + 2 H2O (R00036, EC 4.2.1.24). Catalysed by porphobilinogen synthase: ALAD (116957430).
(5) Porphobilinogen => Hydroxymethylbilane. 4 Porphobilinogen + H2O <=> Hydroxymethylbilane + 4 Ammonia (R00084, EC 2.5.1.61). Catalysed by hydroxymethylbilane synthase: HMBS (116948109).
(6) Hydroxymethylbilane => Uroporphyrinogen III. Reaction R03165. No gene is listed for this step.
(7) Uroporphyrinogen III => Coproporphyrinogen III. Uroporphyrinogen III <=> Coproporphyrinogen III + 4 CO2 (R03197, EC 4.1.1.37). Catalysed by uroporphyrinogen decarboxylase: UROD (116951998).
(8) Coproporphyrinogen III => Protoporphyrinogen IX. Coproporphyrinogen III + Oxygen <=> Protoporphyrinogen IX + 2 CO2 + 2 H2O (R03220, EC 1.3.3.3). Catalysed by coproporphyrinogen III oxidase: CPOX (116958172).
(9) Protoporphyrinogen IX => Protoporphyrin. Protoporphyrinogen IX + 3 Oxygen <=> Protoporphyrin + 3 Hydrogen peroxide (R03222, EC 1.3.3.4). Catalysed by protoporphyrinogen/coproporphyrinogen III oxidase: PPOX (116955895).
(10) Protoporphyrin => Heme. Protoporphyrin + Fe2+ <=> Heme + 2 H+ (R00310, EC 4.98.1.1). Catalysed by protoporphyrin/coproporphyrin ferrochelatase: FECH (116942202).

Heme biosynthesis, bacteria, glutamyl-tRNA => coproporphyrin III => heme (module M00926, partly present):
(1) L-Glutamyl-tRNA(Glu) => (S)-4-Amino-5-oxopentanoate. Reaction R04109. No gene is listed for this step.
(2) (S)-4-Amino-5-oxopentanoate => 5-Aminolevulinate. Reaction R02272. No gene is listed for this step.
(3) 5-Aminolevulinate => Porphobilinogen. Reaction R00036 (ALAD), as in step 4 of module M00121.
(4) Porphobilinogen => Hydroxymethylbilane. Reaction R00084 (HMBS), as in step 5 of module M00121.
(5) Hydroxymethylbilane => Uroporphyrinogen III. Reaction R03165. No gene is listed for this step.
(6) Uroporphyrinogen III => Coproporphyrinogen III. Reaction R03197 (UROD), as in step 7 of module M00121.
(7) Coproporphyrinogen III => Coproporphyrin III. Coproporphyrinogen III + 3 Oxygen <=> Coproporphyrin III + 3 Hydrogen peroxide (R04178, EC 1.3.3.15). Catalysed by protoporphyrinogen/coproporphyrinogen III oxidase: PPOX.
(8) Coproporphyrin III => Fe-coproporphyrin III. Fe-coproporphyrin III + 2 H+ <=> Coproporphyrin III + Fe2+ (R11329, EC 4.99.1.9). Catalysed by protoporphyrin/coproporphyrin ferrochelatase: FECH.
(9) Fe-coproporphyrin III => Heme. Reaction R11522. No gene is listed for this step.

Further reactions:
- Cob(II)yrinate a,c diamide => Adenosyl cobyrinate a,c diamide. 2 ATP + 2 Cob(II)yrinate a,c diamide + [Reduced NADPH---hemoprotein reductase] <=> 2 Triphosphate + 2 Adenosyl cobyrinate a,c diamide + [Oxidized NADPH---hemoprotein reductase] (R12184, EC 2.5.1.17). Catalysed by cob(I)alamin adenosyltransferase: MMAB (116951865).
- Glycine => 5-Aminolevulinate. Succinyl-CoA + Glycine <=> 5-Aminolevulinate + CoA + CO2 (R00830, EC 2.3.1.37). Catalysed by 5-aminolevulinate synthase: 116949309.
- Cob(I)yrinate a,c diamide => Adenosyl cobyrinate a,c diamide. Cob(I)yrinate a,c diamide + ATP <=> Adenosyl cobyrinate a,c diamide + Triphosphate (R05220, EC 2.5.1.17). Catalysed by cob(I)alamin adenosyltransferase: MMAB.
- Uroporphyrinogen I => Coproporphyrinogen I. Uroporphyrinogen I <=> Coproporphyrinogen I + 4 CO2 (R04972, EC 4.1.1.37). Catalysed by uroporphyrinogen decarboxylase: UROD.
- Heme <=> Biliverdin + Fe2+. Heme + 3 [Reduced NADPH---hemoprotein reductase] + 3 Oxygen <=> Biliverdin + CO + Fe2+ + 3 [Oxidized NADPH---hemoprotein reductase] + 3 H2O (R00311, EC 1.14.14.18). Catalysed by heme oxygenase 2: 116951392, HMOX2 (116951419).
- Fe2+ => Fe3+. Oxygen + 4 Fe2+ + 4 H+ <=> 4 Fe3+ + 2 H2O (R00078, EC 1.16.3.1). Catalysed by ferritin heavy chain: FTH1 (103091797), 116944397, 116944399, 116954127, 116954128, 116954129, 116954130, 116954521, 116954522; hephaestin: 116945432, 116954591, 116956302; frataxin: FXN (116955012).
- Biliverdin => Bilirubin. Bilirubin + NAD+ <=> Biliverdin + NADH + H+ (R02391, EC 1.3.1.24). Catalysed by biliverdin reductase: BLVRA (116945062); biliverdin reductase / flavin reductase: BLVRB (116953899).
- Bilirubin => Bilirubin beta-diglucuronide. 2 UDP-glucuronate + Bilirubin <=> 2 UDP + Bilirubin beta-diglucuronide (R02389, EC 2.4.1.17). Catalysed by glucuronosyltransferase: 116944298, 116948781, 116948796, 116948803, 116957477, 116957478, 116957488.
- Bilirubin beta-diglucuronide => D-Urobilinogen. Bilirubin beta-diglucuronide + 2 H2O + 3 Reduced acceptor <=> D-Urobilinogen + 2 D-Glucuronate + 3 Acceptor (R04979, EC 3.2.1.31). Catalysed by beta-glucuronidase: GUSB (116939184).
- Biliverdin => Bilirubin. Bilirubin + NADP+ <=> Biliverdin + NADPH + H+ (R02393, EC 1.3.1.24). Catalysed by biliverdin reductase: BLVRA; biliverdin reductase / flavin reductase: BLVRB.
- Heme => Cytochrome c. Cytochrome c <=> Apocytochrome c + Heme (R02480, EC 4.4.1.17). Catalysed by cytochrome c heme-lyase: 116937025.
- Heme => Heme O. Heme + H2O + trans,trans-Farnesyl diphosphate <=> Heme O + Diphosphate (R07411, EC 2.5.1.141). Catalysed by heme o synthase: COX10 (116955099).
- Cob(I)alamin => Cobamide coenzyme. ATP + Cob(I)alamin <=> Triphosphate + Cobamide coenzyme (R01492, EC 2.5.1.17). Catalysed by cob(I)alamin adenosyltransferase: MMAB.
- Cobinamide => Adenosyl cobinamide. ATP + Cobinamide <=> Triphosphate + Adenosyl cobinamide (R07268, EC 2.5.1.17). Catalysed by cob(I)alamin adenosyltransferase: MMAB.
